Organism: Paractinoplanes brasiliensis. Proteins placed by automatic annotation (unreviewed entries).

Sub-pathway: (S)-dihydroorotate from bicarbonate
Step 1 of 3: carbamoyl-phosphate synthase (glutamine-hydrolyzing) (EC 6.3.5.5); glutaminase (EC 3.5.1.2). Genes: carA (C8E87_5352, A0A4R6K1W6)
  hydrogencarbonate + L-glutamine + 2 ATP + H2O = carbamoyl phosphate + L-glutamate + 2 ADP + phosphate + 2 H(+) [RHEA:18633]
  L-glutamine + H2O = L-glutamate + NH4(+) [RHEA:15889]
Step 1 of 3: carbamoyl-phosphate synthase (glutamine-hydrolyzing) (EC 6.3.5.5); carbamoyl-phosphate synthase (ammonia) (EC 6.3.4.16). Genes: carB (C8E87_5353, A0A4R6JYY8)
  hydrogencarbonate + L-glutamine + 2 ATP + H2O = carbamoyl phosphate + L-glutamate + 2 ADP + phosphate + 2 H(+) [RHEA:18633]
  hydrogencarbonate + NH4(+) + 2 ATP = carbamoyl phosphate + 2 ADP + phosphate + 2 H(+) [RHEA:18029]
Step 2 of 3: aspartate carbamoyltransferase (EC 2.1.3.2). Genes: pyrB (C8E87_5350, A0A4R6JXS3)
  carbamoyl phosphate + L-aspartate = N-carbamoyl-L-aspartate + phosphate + H(+) [RHEA:20013]
Step 3 of 3: dihydroorotase (EC 3.5.2.3). Genes: pyrC (C8E87_5351, A0A4R6K341)
  (S)-dihydroorotate + H2O = N-carbamoyl-L-aspartate + H(+) [RHEA:24296]

Sub-pathway: orotate from (S)-dihydroorotate (quinone route)
Step 1 of 1: dihydroorotate dehydrogenase (quinone) (EC 1.3.5.2). Genes: pyrD (C8E87_5354, A0A4V3C8K2)
  (S)-dihydroorotate + a quinone = orotate + a quinol [RHEA:30187]

Sub-pathway: UMP from orotate
Step 1 of 2: orotate phosphoribosyltransferase (EC 2.4.2.10). Genes: pyrE (C8E87_3531, A0A4V6PSW7)
  orotidine 5'-phosphate + diphosphate = orotate + 5-phospho-alpha-D-ribose 1-diphosphate [RHEA:10380]
Step 2 of 2: orotidine-5'-phosphate decarboxylase (EC 4.1.1.23). Genes: pyrF (C8E87_5356, A0A4R6JXT3)
  orotidine 5'-phosphate + H(+) = UMP + CO2 [RHEA:11596]

Pathway: UMP biosynthesis via de novo pathway (pyrimidine metabolism) in Paractinoplanes brasiliensis.
